A KEGG organism pathway
Organism: Neogale vison (American mink) (Eukaryotes > Animals > Mammals > Carnivora)
Genes are placed on KEGG's reference pathway by orthology. The organism may not use every step.

Interactions and regulation (reference wiring, genes placed by orthology):
- Key: -> activation, -| inhibition, => induced expression, =| repressed expression, --- binding, -+- dissociation, ..> indirect effect, -/- lost interaction, ... state change.
- FABP2 --- Fatty acid
- FABP1 --- Fatty acid

Genes:
- ACAT2 (122902821): acetyl-CoA acetyltransferase, cytosolic isoform X1 [K00626; EC 2.3.1.9]
- ACAT1 (122912229): acetyl-CoA acetyltransferase, mitochondrial [K00626; EC 2.3.1.9]
- PLA2G12A (122889270): group XIIA secretory phospholipase A2 isoform X1 [K01047; EC 3.1.1.4]
- 122895696: group 10 secretory phospholipase A2-like [K01047; EC 3.1.1.4]
- 122898593: group IIE secretory phospholipase A2-like [K01047; EC 3.1.1.4]
- PLA2G5 (122898594): phospholipase A2 group V [K01047; EC 3.1.1.4]
- PLA2G2D (122898595): group IID secretory phospholipase A2 [K01047; EC 3.1.1.4]
- PLA2G2F (122898597): group IIF secretory phospholipase A2 isoform X1 [K01047; EC 3.1.1.4]
- PLA2G2C (122899527): putative inactive group IIC secretory phospholipase A2 [K01047; EC 3.1.1.4]
- PLA2G12B (122900784): group XIIB secretory phospholipase A2-like protein isoform X1 [K01047; EC 3.1.1.4]
- PLA2G1B (122902048): phospholipase A2 [K01047; EC 3.1.1.4]
- PLA2G3 (122903246): group 3 secretory phospholipase A2 isoform X1 [K01047; EC 3.1.1.4]
- PLPP1 (122889507): phospholipid phosphatase 1 isoform X1 [K01080; EC 3.1.3.4, 3.1.3.113, 3.1.3.114, 3.1.3.115]
- PLPP3 (122900016): phospholipid phosphatase 3 [K01080; EC 3.1.3.4, 3.1.3.113, 3.1.3.114, 3.1.3.115]
- PLPP2 (122909995): phospholipid phosphatase 2 isoform X1 [K01080; EC 3.1.3.4, 3.1.3.113, 3.1.3.114, 3.1.3.115]
- ABCA1 (122917384): phospholipid-transporting ATPase ABCA1 [K05641]
- ABCG5 (122916348): ATP-binding cassette sub-family G member 5 [K05683]
- ABCG8 (122915662): ATP-binding cassette sub-family G member 8 [K05684]
- CD36 (122904760): platelet glycoprotein 4 [K06259]
- SLC27A1 (122909609): long-chain fatty acid transport protein 1 isoform X1 [K08745; EC 6.2.1.-]
- SLC27A4 (122917202): long-chain fatty acid transport protein 4 [K08745; EC 6.2.1.-]
- FABP1 (122915751): fatty acid-binding protein, liver [K08750]
- FABP2 (122889192): fatty acid-binding protein 2, intestinal [K08751]
- APOA1 (122913982): apolipoprotein A-I [K08757]
- APOA4 (122913979): apolipoprotein A-IV [K08760]
- DGAT1 (122904224): diacylglycerol O-acyltransferase 1 [K11155; EC 2.3.1.20, 2.3.1.75, 2.3.1.76]
- DGAT2 (122912570): diacylglycerol O-acyltransferase 2 [K11160; EC 2.3.1.20, 2.3.1.75]
- CEL (122917136): bile salt-activated lipase [K12298; EC 3.1.1.3, 3.1.1.13]
- 122897933: 1-acyl-sn-glycerol-3-phosphate acyltransferase alpha [K13509; EC 2.3.1.51]
- AGPAT1 (122911330): 1-acyl-sn-glycerol-3-phosphate acyltransferase alpha [K13509; EC 2.3.1.51]
- AGPAT2 (122917130): 1-acyl-sn-glycerol-3-phosphate acyltransferase beta [K13509; EC 2.3.1.51]
- SCARB1 (122903086): scavenger receptor class B member 1 isoform X1 [K13885]
- PNLIP (122899019): pancreatic triacylglycerol lipase isoform X1 [K14073; EC 3.1.1.3]
- PNLIPRP1 (122899020): inactive pancreatic lipase-related protein 1 [K14074; EC 3.1.1.3]
- 122899021: pancreatic lipase-related protein 2-like [K14075; EC 3.1.1.3]
- LIPF (122898890): gastric triacylglycerol lipase [K14452; EC 3.1.1.3]
- GOT2 (122911387): aspartate aminotransferase, mitochondrial [K14455; EC 2.6.1.1]
- MOGAT3 (122895291): 2-acylglycerol O-acyltransferase 3 [K14456; EC 2.3.1.20, 2.3.1.22]
- MOGAT2 (122914077): 2-acylglycerol O-acyltransferase 2 [K14457; EC 2.3.1.22]
- 122899825: colipase [K14460]
- NPC1L1 (122905381): NPC1-like intracellular cholesterol transporter 1 [K14461]
- APOB (122915276): apolipoprotein B [K14462]
- MTTP (122889353): microsomal triglyceride transfer protein large subunit [K14463]

Name of this pathway: Fat digestion and absorption - Neogale vison (American mink)
KEGG pathway nvs04975
Class: Organismal Systems > Digestive system
